# Solute transport > channels > anion channel (QUAC/ALMT)

Organism: Triticum aestivum
Source: MapMan bin assignment (PLAZA 5.0)

Genes assigned to this bin (24):
LOC123185828 TraesCS3A03G0341100 LOC123163773 LOC123156551 LOC123141636 LOC123049787 LOC543388 LOC123123342 LOC123167311 LOC123134469 LOC123181430 LOC123134292 LOC123041770 LOC123150021 LOC123130784 LOC123185475 LOC123150424 LOC123049732 LOC123158044 LOC123045428 LOC123165159 LOC123155832 LOC123151459 LOC123053265

Identifier: 24.3.11
Parent bin: Solute transport > channels
